Riboflavin metabolism - Xanthomonas oryzae pv. oryzicola BLS256
KEGG pathway xor00740
Organism: Xanthomonas oryzae pv. oryzicola BLS256 (Prokaryotes > Bacteria > other Gammaproteobacteria > Xanthomonas)
Projected from a reference pathway through KEGG orthologs, so not all of it need apply to this organism.
Class: Metabolism > Metabolism of cofactors and vitamins

## Riboflavin biosynthesis, plants and bacteria, GTP => riboflavin/FMN/FAD (module M00125, complete in this genome)
(1) GTP => 2,5-Diamino-6-(5-phospho-D-ribosylamino)pyrimidin-4(3H)-one. GTP + 4 H2O <=> Formate + 2,5-Diamino-6-(5-phospho-D-ribosylamino)pyrimidin-4(3H)-one + 2 Orthophosphate (R00425, EC 3.5.4.25). Catalysed by GTP cyclohydrolase II: XOC_4124; 3,4-dihydroxy 2-butanone 4-phosphate synthase / GTP cyclohydrolase II: XOC_0814.
(2) 2,5-Diamino-6-(5-phospho-D-ribosylamino)pyrimidin-4(3H)-one => 5-Amino-6-(5'-phosphoribosylamino)uracil. 2,5-Diamino-6-(5-phospho-D-ribosylamino)pyrimidin-4(3H)-one + H2O <=> 5-Amino-6-(5'-phosphoribosylamino)uracil + Ammonia (R03459, EC 3.5.4.26). Catalysed by diaminohydroxyphosphoribosylaminopyrimidine deaminase / 5-amino-6-(5-phosphoribosylamino)uracil reductase: ribD (XOC_0811).
(3) 5-Amino-6-(5'-phosphoribosylamino)uracil => 5-Amino-6-(5'-phospho-D-ribitylamino)uracil. 5-Amino-6-(5'-phospho-D-ribitylamino)uracil + NADP+ <=> 5-Amino-6-(5'-phosphoribosylamino)uracil + NADPH + H+ (R03458, EC 1.1.1.193). Catalysed by diaminohydroxyphosphoribosylaminopyrimidine deaminase / 5-amino-6-(5-phosphoribosylamino)uracil reductase: ribD.
(4) 5-Amino-6-(5'-phospho-D-ribitylamino)uracil => 5-Amino-6-(1-D-ribitylamino)uracil. 5-Amino-6-(5'-phospho-D-ribitylamino)uracil + H2O <=> 5-Amino-6-(1-D-ribitylamino)uracil + Orthophosphate (R07280, EC 3.1.3.104). Catalysed by FMN hydrolase / 5-amino-6-(5-phospho-D-ribitylamino)uracil phosphatase: XOC_4286.
(5) New starting compound: D-Ribulose 5-phosphate => L-3,4-Dihydroxybutan-2-one 4-phosphate. D-Ribulose 5-phosphate <=> L-3,4-Dihydroxybutan-2-one 4-phosphate + Formate (R07281, EC 4.1.99.12). Catalysed by 3,4-dihydroxy 2-butanone 4-phosphate synthase / GTP cyclohydrolase II: XOC_0814.
(6) 5-Amino-6-(1-D-ribitylamino)uracil + L-3,4-Dihydroxybutan-2-one 4-phosphate => 6,7-Dimethyl-8-(D-ribityl)lumazine. 5-Amino-6-(1-D-ribitylamino)uracil + L-3,4-Dihydroxybutan-2-one 4-phosphate <=> 6,7-Dimethyl-8-(D-ribityl)lumazine + 2 H2O + Orthophosphate (R04457, EC 2.5.1.78). Catalysed by 6,7-dimethyl-8-ribityllumazine synthase: XOC_0815.
(7) 6,7-Dimethyl-8-(D-ribityl)lumazine => Riboflavin. 2 6,7-Dimethyl-8-(D-ribityl)lumazine <=> Riboflavin + 5-Amino-6-(1-D-ribitylamino)uracil (R00066, EC 2.5.1.9). Catalysed by riboflavin synthase: ribE (XOC_0813).
(8) Riboflavin => FMN. ATP + Riboflavin <=> ADP + FMN (R00549, EC 2.7.1.26). Catalysed by riboflavin kinase / FMN adenylyltransferase: ribF (XOC_3463).
(9) FMN => FAD. ATP + FMN <=> Diphosphate + FAD (R00161, EC 2.7.7.2). Catalysed by riboflavin kinase / FMN adenylyltransferase: ribF.

## Further reactions
* FMN => Riboflavin. FMN + H2O <=> Riboflavin + Orthophosphate (R00548, EC 3.1.3.102, 3.1.3.2). Catalysed by 4-phytase / acid phosphatase: XOC_0877; acid phosphatase (class A): XOC_4684; FMN hydrolase / 5-amino-6-(5-phospho-D-ribitylamino)uracil phosphatase: XOC_4286.
* FMN => Reduced FMN. Reduced FMN + NADP+ <=> FMN + NADPH + H+ (R05706, EC 1.5.1.38). Catalysed by FMN reductase: XOC_4353.
* Dimethylallyl diphosphate => Dimethylallyl phosphate. Dimethylallyl diphosphate + H2O <=> Dimethylallyl phosphate + Orthophosphate (R12896, EC 3.6.1.-). Catalysed by ADP-ribose diphosphatase: XOC_0965.

## Modules complete in this genome
* Riboflavin biosynthesis, plants and bacteria, GTP => riboflavin/FMN/FAD (M00125)
